Organism: Asparagus officinalis
Source: MapMan bin assignment (PLAZA 5.0)

Genes assigned to this bin (6):
evm.TU.AsparagusV1_01.872.V1.1, evm.TU.AsparagusV1_03.1306.V1.1, evm.TU.AsparagusV1_03.2951.V1.1, evm.TU.AsparagusV1_03.538.V1.1, evm.TU.AsparagusV1_07.2294.V1.1, evm.TU.AsparagusV1_07.3254.V1.1

MapMan bin: Cell cycle organisation > cytokinesis > endoplasmic reticulum (ER) reorganisation > ER tubulae formation factor (RHD3/RL)
Identifier: 13.4.5.2
Parent bin: Cell cycle organisation > cytokinesis > endoplasmic reticulum (ER) reorganisation
